Carbohydrate-active enzymes of one genome, by CAZy family (locus or protein name [GenBank protein]).
Glycoside Hydrolases (GH) in 13 proteins; GlycosylTransferases (GT) in 51 proteins; Carbohydrate Esterases (CE) in 1 proteins; Carbohydrate-Binding Modules (CBM) in 6 proteins

GH3 (1): FH590_09735 [QVK66183.1]
GH5 (1): FH590_16300 [QVK68761.1]
GH13 (1): FH590_05035 [QVK68048.1]
GH18 (2): FH590_07720 [QVK65819.1]; FH590_11320 [QVK66452.1]
GH23 (3): FH590_04650 [QVK67982.1]; FH590_16460 [QVK68789.1]; FH590_11690 [QVK66511.1]
GH36 (1): FH590_03875 [QVK67850.1]
GH42 (1): FH590_00145 [QVK67199.1]
GH171 (2): FH590_08735 [QVK66003.1]; FH590_11345 [QVK66456.1]
GHnc (1): FH590_15055 [QVK67097.1]
GT2 (19): FH590_08870 [QVK68634.1]; FH590_12310 [QVK68678.1]; FH590_03785 [QVK67835.1]; FH590_12320 [QVK66624.1]; FH590_08535 [QVK65965.1]; FH590_06385 [QVK68279.1]; FH590_10535 [QVK66317.1]; FH590_01860 [QVK67497.1]; FH590_06085 [QVK68222.1]; FH590_05275 [QVK68087.1]; FH590_03600 [QVK67804.1]; FH590_06380 [QVK68278.1]; FH590_06425 [QVK68287.1]; FH590_03550 [QVK67794.1]; FH590_08990 [QVK66048.1]; FH590_06285 [QVK68259.1]; FH590_06415 [QVK68285.1]; FH590_06390 [QVK68280.1]; FH590_06420 [QVK68286.1]
GT4 (11): FH590_00840 [QVK67316.1]; FH590_15965 [QVK68943.1]; FH590_07455 [QVK68472.1]; FH590_00845 [QVK67317.1]; FH590_13160 [QVK66765.1]; FH590_06315 [QVK68265.1]; FH590_06335 [QVK68269.1]; FH590_00835 [QVK67315.1]; FH590_15115 [QVK67108.1]; FH590_01715 [QVK67469.1]; FH590_08185 [QVK65899.1]
GT9 (2): FH590_08175 [QVK65897.1]; FH590_05335 [QVK68098.1]
GT19 (1): FH590_03895 (LpxB) [QVK67853.1]
GT26 (1): FH590_08890 [QVK66028.1]
GT28 (1): FH590_02395 [QVK67594.1]
GT30 (2): FH590_05095 (fragment) [QVK68058.1]; FH590_05105 [QVK68060.1]
GT51 (6): FH590_04765 [QVK67998.1]; FH590_08110 (PbpC) [QVK65885.1]; FH590_01455 [QVK67425.1]; FH590_13700 [QVK66863.1]; FH590_13405 [QVK66808.1]; FH590_01225 [QVK67384.1]
GT89 (2): FH590_02375 [QVK67590.1]; FH590_08930 [QVK66036.1]
GT119 (2): FH590_05600 (RodA) [QVK68145.1]; FH590_02400 [QVK67595.1]
GT121 (2): FH590_08180 [QVK65898.1]; FH590_08540 [QVK65966.1]
GTnc (2): FH590_15970 [QVK68944.1]; FH590_06365 [QVK68275.1]
CE11 (1): FH590_07485 [QVK68478.1]
CBM50 (4): FH590_07190 [QVK68424.1]; FH590_11205 [QVK66435.1]; FH590_14560 [QVK67006.1]; FH590_01945 [QVK67512.1]
CBM50+CBM50 (1): FH590_01465 [QVK67427.1]
CBMnc (1): FH590_06845 [QVK68357.1]

This is Leptospira borgpetersenii FMAS_AP2.